UMP biosynthesis via salvage pathway in Fuerstiella marisgermanici

Class: Pyrimidine metabolism. Proteins placed by automatic annotation (unreviewed entries).

Sub-pathway: UMP from uracil
Step 1 of 1: uracil phosphoribosyltransferase (EC 2.4.2.9). Genes: upp (Fuma_03434, A0A1P8WID1)
  UMP + diphosphate = 5-phospho-alpha-D-ribose 1-diphosphate + uracil [RHEA:13017]
